Protein homeostasis > ubiquitin-proteasome system > 26S proteasome > 20S core particle > alpha-type components
Triticum dicoccoides, MapMan bin assignment (PLAZA 5.0)

Identifier: 19.2.5.1.1
Parent bin: Protein homeostasis > ubiquitin-proteasome system > 26S proteasome > 20S core particle
Child terms with annotated genes: Protein homeostasis > ubiquitin-proteasome system > 26S proteasome > 20S core particle > alpha-type components > component alpha type-1 (2); Protein homeostasis > ubiquitin-proteasome system > 26S proteasome > 20S core particle > alpha-type components > component alpha type-2 (2); Protein homeostasis > ubiquitin-proteasome system > 26S proteasome > 20S core particle > alpha-type components > component alpha type-3 (2); Protein homeostasis > ubiquitin-proteasome system > 26S proteasome > 20S core particle > alpha-type components > component alpha type-4 (4); Protein homeostasis > ubiquitin-proteasome system > 26S proteasome > 20S core particle > alpha-type components > component alpha type-5 (4); Protein homeostasis > ubiquitin-proteasome system > 26S proteasome > 20S core particle > alpha-type components > component alpha type-6 (2); Protein homeostasis > ubiquitin-proteasome system > 26S proteasome > 20S core particle > alpha-type components > component alpha type-7 (4)

Protein homeostasis > ubiquitin-proteasome system > 26S proteasome > 20S core particle > alpha-type components > component alpha type-1 (2):
- LOC119291650 (proteasome subunit alpha type-6)
- LOC119284538 (proteasome subunit alpha type-6-like)

Protein homeostasis > ubiquitin-proteasome system > 26S proteasome > 20S core particle > alpha-type components > component alpha type-2 (2):
- LOC119276938 (proteasome subunit alpha type-2-like)
- TRIDC2AG024280

Protein homeostasis > ubiquitin-proteasome system > 26S proteasome > 20S core particle > alpha-type components > component alpha type-3 (2):
- LOC119336824 (proteasome subunit alpha type-4-1-like)
- TRIDC7AG015330

Protein homeostasis > ubiquitin-proteasome system > 26S proteasome > 20S core particle > alpha-type components > component alpha type-4 (4):
TRIDC5BG052520 LOC119329668 TRIDC5AG048580 LOC119337302

Protein homeostasis > ubiquitin-proteasome system > 26S proteasome > 20S core particle > alpha-type components > component alpha type-5 (4):
LOC119285990, LOC119296058, LOC119300701, LOC119308086

Protein homeostasis > ubiquitin-proteasome system > 26S proteasome > 20S core particle > alpha-type components > component alpha type-6 (2):
LOC119320165, LOC119315016

Protein homeostasis > ubiquitin-proteasome system > 26S proteasome > 20S core particle > alpha-type components > component alpha type-7 (4):
- LOC119284667 (proteasome subunit alpha type-3-like)
- LOC119311020 (proteasome subunit alpha type-3)
- LOC119302209 (proteasome subunit alpha type-3-like)
- LOC119348765 (proteasome subunit alpha type-3-like)
